Pathway: Pathogenic Escherichia coli infection - Pantoea alhagi
KEGG pathway palh05130
Organism: Pantoea alhagi (Prokaryotes > Bacteria > Enterobacteria > Pantoea)
Derived from the reference map by orthology, which does not show that the pathway is active here.
Class: Human Diseases > Infectious disease: bacterial

Genes:
* B1H58_16630: type I glyceraldehyde-3-phosphate dehydrogenase [K00134; EC 1.2.1.12]
* B1H58_18665: type I glyceraldehyde-3-phosphate dehydrogenase [K00134; EC 1.2.1.12]
